N(7)-methylguanine-tRNA biosynthesis in Pseudothauera lacus

Class: tRNA modification. Proteins placed by automatic annotation (unreviewed entries).

Member: tRNA (guanine(46)-N(7))-methyltransferase (EC 2.1.1.33). Genes: trmB (C8261_15885, A0A2T4IBN6)
  guanosine(46) in tRNA + S-adenosyl-L-methionine = N(7)-methylguanosine(46) in tRNA + S-adenosyl-L-homocysteine [RHEA:42708]
